Organism: Mycena sanguinolenta. Proteins placed by automatic annotation (unreviewed entries).

Member: nitrite reductase [NAD(P)H] (EC 1.7.1.4); nitrite reductase (NADH) (EC 1.7.1.15). Genes: MSAN_01715700 (A0A8H6XY36)
  NH4(+) + 3 NAD(+) + 2 H2O = nitrite + 3 NADH + 5 H(+) [RHEA:24628]
  NH4(+) + 3 NADP(+) + 2 H2O = nitrite + 3 NADPH + 5 H(+) [RHEA:24632]

Pathway: nitrate reduction (assimilation) (nitrogen metabolism) in Mycena sanguinolenta.
